IMP biosynthesis via salvage pathway in Bucco capensis

Class: Purine metabolism. Proteins placed by automatic annotation (unreviewed entries).

Sub-pathway: IMP from hypoxanthine
Step 1 of 1: hypoxanthine phosphoribosyltransferase (EC 2.4.2.8). Genes: Prtfdc1 (BUCCAP_R09658, A0A7K9HNI8)
  IMP + diphosphate = hypoxanthine + 5-phospho-alpha-D-ribose 1-diphosphate [RHEA:17973]
Step 1 of 1: hypoxanthine phosphoribosyltransferase (EC 2.4.2.8). Genes: Hprt1_0 (BUCCAP_R07665, A0A7K9I4I2)
  GMP + diphosphate = guanine + 5-phospho-alpha-D-ribose 1-diphosphate [RHEA:25424]
  IMP + diphosphate = hypoxanthine + 5-phospho-alpha-D-ribose 1-diphosphate [RHEA:17973]

Not placed at a step:
Other members. Genes: Ampd2_0 (BUCCAP_R00642, A0A7K9HET1), Ampd1 (BUCCAP_R03031, A0A7K9HGU8), Ampd3 (BUCCAP_R07524, A0A7K9I6P7)
